N-acetylmuramate degradation in Streptomyces lydicamycinicus

Class: Amino-sugar metabolism. Proteins placed by automatic annotation (unreviewed entries).

Member: N-acetylmuramic acid 6-phosphate etherase (EC 4.2.1.126). Genes: murQ (TPA0598_01_01080, A0A0N7YKD9)
  N-acetyl-D-muramate 6-phosphate + H2O = N-acetyl-D-glucosamine 6-phosphate + (R)-lactate [RHEA:26410]
